Chorismate biosynthesis in Lampropedia puyangensis

Class: Metabolic intermediate biosynthesis. Proteins placed by automatic annotation (unreviewed entries).

Sub-pathway: chorismate from D-erythrose 4-phosphate and phosphoenolpyruvate
Step 1 of 7: 3-deoxy-7-phosphoheptulonate synthase (EC 2.5.1.54). Genes: E9531_05615 (A0A4S8F8T2), E9531_06660 (A0A4V6T2R8)
  D-erythrose 4-phosphate + phosphoenolpyruvate + H2O = 7-phospho-2-dehydro-3-deoxy-D-arabino-heptonate + phosphate [RHEA:14717]
Step 2 of 7: 3-dehydroquinate synthase (EC 4.2.3.4). Genes: aroB (E9531_02690, A0A4S8FEH6)
  7-phospho-2-dehydro-3-deoxy-D-arabino-heptonate = 3-dehydroquinate + phosphate [RHEA:21968]
Step 3 of 7: 3-dehydroquinate dehydratase (EC 4.2.1.10). Genes: aroQ (E9531_11285, A0A4S8EY91), aroQ (E9531_00260, A0A4S8FCC2)
  3-dehydroquinate = 3-dehydroshikimate + H2O [RHEA:21096]
Step 4 of 7: shikimate dehydrogenase (NADP(+)) (EC 1.1.1.25). Genes: aroE (E9531_16015, A0A4S8EP65)
  shikimate + NADP(+) = 3-dehydroshikimate + NADPH + H(+) [RHEA:17737]
Step 5 of 7: shikimate kinase (EC 2.7.1.71). Genes: aroK (E9531_02685, A0A4S8FD57)
  shikimate + ATP = 3-phosphoshikimate + ADP + H(+) [RHEA:13121]
Step 6 of 7: 3-phosphoshikimate 1-carboxyvinyltransferase (EC 2.5.1.19). Genes: aroA (E9531_14295, A0A4S8F076)
  3-phosphoshikimate + phosphoenolpyruvate = 5-O-(1-carboxyvinyl)-3-phosphoshikimate + phosphate [RHEA:21256]
Step 7 of 7: chorismate synthase (EC 4.2.3.5). Genes: aroC (E9531_10035, A0A4S8F2I3)
  5-O-(1-carboxyvinyl)-3-phosphoshikimate = chorismate + phosphate [RHEA:21020]
